Organism: Jeotgalibacillus proteolyticus. Proteins placed by automatic annotation (unreviewed entries).

Sub-pathway: L-cysteine from L-serine
Step 1 of 2: serine O-acetyltransferase (EC 2.3.1.30). Genes: cysE (C4B60_19890, A0A2S5G6L4)
  L-serine + acetyl-CoA = O-acetyl-L-serine + CoA [RHEA:24560]
Step 2 of 2: cysteine synthase (EC 2.5.1.47). Genes: cysK (C4B60_20600, A0A2S5G6E5), cysK (C4B60_06455, A0A2S5GFJ6)
  O-acetyl-L-serine + hydrogen sulfide = L-cysteine + acetate [RHEA:14829]

Pathway: L-cysteine biosynthesis (amino-acid biosynthesis) in Jeotgalibacillus proteolyticus.
